WALNUT_00016900 targets
Juglans regia, PlantRegMap

Method: promoter scan with the factor's binding motif, no further support

Genes with the motif in their promoter (370):
WALNUT_00025840, WALNUT_00029073, WALNUT_00013906, WALNUT_00022752, WALNUT_00017381, WALNUT_00021173, WALNUT_00020645, WALNUT_00008931, WALNUT_00031736, WALNUT_00012333, WALNUT_00004497, WALNUT_00016153, WALNUT_00014591, WALNUT_00007052, WALNUT_00017186, WALNUT_00025133, WALNUT_00008771, WALNUT_00011325, WALNUT_00017998, WALNUT_00023932, WALNUT_00007348, WALNUT_00018233, WALNUT_00022125, WALNUT_00007297, WALNUT_00028329,
WALNUT_00011986, WALNUT_00022614, WALNUT_00014467, WALNUT_00020262, WALNUT_00013002, WALNUT_00007014, WALNUT_00022479, WALNUT_00026577, WALNUT_00024425, WALNUT_00014843, WALNUT_00007795, WALNUT_00020210, WALNUT_00008711, WALNUT_00029760, WALNUT_00006406, WALNUT_00001602, WALNUT_00027792, WALNUT_00007786, WALNUT_00002512, WALNUT_00028966, WALNUT_00000764, WALNUT_00011706, WALNUT_00032153, WALNUT_00000222, WALNUT_00029089,
WALNUT_00032009, WALNUT_00013799, WALNUT_00008745, WALNUT_00011327, WALNUT_00024746, WALNUT_00012977, WALNUT_00028906, WALNUT_00028520, WALNUT_00026527, WALNUT_00013147, WALNUT_00021972, WALNUT_00006297, WALNUT_00008110, WALNUT_00013203, WALNUT_00005892, WALNUT_00005157, WALNUT_00005716, WALNUT_00025125, WALNUT_00012514, WALNUT_00001603, WALNUT_00019715, WALNUT_00002870, WALNUT_00005960, WALNUT_00020261, WALNUT_00010146,
WALNUT_00015113, WALNUT_00028307, WALNUT_00018008, WALNUT_00007520, WALNUT_00004987, WALNUT_00031938, WALNUT_00021092, WALNUT_00009367, WALNUT_00027125, WALNUT_00027094, WALNUT_00028759, WALNUT_00018668, WALNUT_00008652, WALNUT_00001204, WALNUT_00001147, WALNUT_00000280, WALNUT_00026653, WALNUT_00010822, WALNUT_00008124, WALNUT_00024018, WALNUT_00013898, WALNUT_00006533, WALNUT_00001540, WALNUT_00023739, WALNUT_00024382,
WALNUT_00000866, WALNUT_00007391, WALNUT_00013626, WALNUT_00005499, WALNUT_00029288, WALNUT_00028328, WALNUT_00007429, WALNUT_00026088, WALNUT_00021648, WALNUT_00014566, WALNUT_00015576, WALNUT_00000632, WALNUT_00021072, WALNUT_00016642, WALNUT_00014381, WALNUT_00031478, WALNUT_00025622, WALNUT_00017049, WALNUT_00022834, WALNUT_00000885, WALNUT_00019654, WALNUT_00019516, WALNUT_00012652, WALNUT_00030573, WALNUT_00013347,
WALNUT_00027228, WALNUT_00020774, WALNUT_00000115, WALNUT_00025195, WALNUT_00028244, WALNUT_00002451, WALNUT_00016451, WALNUT_00011105, WALNUT_00019454, WALNUT_00002438, WALNUT_00005161, WALNUT_00020995, WALNUT_00022744, WALNUT_00019475, WALNUT_00003558, WALNUT_00009012, WALNUT_00005920, WALNUT_00013037, WALNUT_00022674, WALNUT_00020861, WALNUT_00012569, WALNUT_00008997, WALNUT_00004948, WALNUT_00011000, WALNUT_00020377,
WALNUT_00008247, WALNUT_00006307, WALNUT_00020623, WALNUT_00002483, WALNUT_00015240, WALNUT_00021010, WALNUT_00019841, WALNUT_00025650, WALNUT_00003590, WALNUT_00030803, WALNUT_00027596, WALNUT_00018010, WALNUT_00005398, WALNUT_00008499, WALNUT_00025710, WALNUT_00014767, WALNUT_00003400, WALNUT_00013055, WALNUT_00019268, WALNUT_00013192, WALNUT_00001774, WALNUT_00020665, WALNUT_00020341, WALNUT_00016506, WALNUT_00027087,
WALNUT_00011486, WALNUT_00024545, WALNUT_00011159, WALNUT_00012424, WALNUT_00009227, WALNUT_00001293, WALNUT_00000567, WALNUT_00019396, WALNUT_00031767, WALNUT_00031069, WALNUT_00020756, WALNUT_00005527, WALNUT_00011949, WALNUT_00020453, WALNUT_00011968, WALNUT_00021647, WALNUT_00013761, WALNUT_00017989, WALNUT_00004928, WALNUT_00020352, WALNUT_00012700, WALNUT_00014744, WALNUT_00001804, WALNUT_00019649, WALNUT_00005561,
WALNUT_00028236, WALNUT_00008441, WALNUT_00013093, WALNUT_00006793, WALNUT_00005945, WALNUT_00024130, WALNUT_00023026, WALNUT_00018893, WALNUT_00017062, WALNUT_00013713, WALNUT_00019942, WALNUT_00022567, WALNUT_00021209, WALNUT_00002022, WALNUT_00011172, WALNUT_00011791, WALNUT_00015013, WALNUT_00018166, WALNUT_00004350, WALNUT_00013978, WALNUT_00026098, WALNUT_00021713, WALNUT_00000060, WALNUT_00011979, WALNUT_00024266,
WALNUT_00011528, WALNUT_00006373, WALNUT_00010710, WALNUT_00031448, WALNUT_00001128, WALNUT_00008311, WALNUT_00014929, WALNUT_00023530, WALNUT_00009238, WALNUT_00001232, WALNUT_00026994, WALNUT_00031190, WALNUT_00015127, WALNUT_00017361, WALNUT_00026452, WALNUT_00018388, WALNUT_00023280, WALNUT_00014149, WALNUT_00000550, WALNUT_00019967, WALNUT_00010082, WALNUT_00007781, WALNUT_00002775, WALNUT_00008211, WALNUT_00001744,
WALNUT_00011594, WALNUT_00020620, WALNUT_00023909, WALNUT_00004176, WALNUT_00031817, WALNUT_00025100, WALNUT_00028546, WALNUT_00008722, WALNUT_00025016, WALNUT_00026748, WALNUT_00007839, WALNUT_00031400, WALNUT_00016624, WALNUT_00005790, WALNUT_00029380, WALNUT_00014853, WALNUT_00019933, WALNUT_00020087, WALNUT_00001584, WALNUT_00011779, WALNUT_00003958, WALNUT_00017883, WALNUT_00008154, WALNUT_00019946, WALNUT_00031735,
WALNUT_00022072, WALNUT_00031568, WALNUT_00007128, WALNUT_00028572, WALNUT_00012327, WALNUT_00019691, WALNUT_00002083, WALNUT_00003270, WALNUT_00017653, WALNUT_00017104, WALNUT_00012426, WALNUT_00020089, WALNUT_00002069, WALNUT_00021781, WALNUT_00008741, WALNUT_00019678, WALNUT_00010466, WALNUT_00011340, WALNUT_00013923, WALNUT_00015210, WALNUT_00016513, WALNUT_00017719, WALNUT_00009657, WALNUT_00020224, WALNUT_00028608,
WALNUT_00006946, WALNUT_00003269, WALNUT_00024643, WALNUT_00017921, WALNUT_00030613, WALNUT_00021521, WALNUT_00022606, WALNUT_00006673, WALNUT_00015204, WALNUT_00015541, WALNUT_00002377, WALNUT_00004546, WALNUT_00029696, WALNUT_00016255, WALNUT_00001857, WALNUT_00010985, WALNUT_00002579, WALNUT_00010764, WALNUT_00005978, WALNUT_00023062, WALNUT_00028366, WALNUT_00016022, WALNUT_00001629, WALNUT_00024737, WALNUT_00022485,
WALNUT_00020576, WALNUT_00001348, WALNUT_00018848, WALNUT_00018035, WALNUT_00026572, WALNUT_00011446, WALNUT_00004422, WALNUT_00028220, WALNUT_00024574, WALNUT_00018862, WALNUT_00000814, WALNUT_00016094, WALNUT_00015295, WALNUT_00010408, WALNUT_00012637, WALNUT_00001038, WALNUT_00004665, WALNUT_00027877, WALNUT_00006499, WALNUT_00012042, WALNUT_00004276, WALNUT_00025247, WALNUT_00001589, WALNUT_00002066, WALNUT_00029566,
WALNUT_00015123, WALNUT_00005321, WALNUT_00027439, WALNUT_00001595, WALNUT_00006711, WALNUT_00016638, WALNUT_00030042, WALNUT_00011865, WALNUT_00004633, WALNUT_00023119, WALNUT_00008550, WALNUT_00029317, WALNUT_00023260, WALNUT_00023173, WALNUT_00000394, WALNUT_00000298, WALNUT_00004033, WALNUT_00012272, WALNUT_00000877, WALNUT_00008091
